PpGpp biosynthesis in Companilactobacillus heilongjiangensis

Class: Purine metabolism. Proteins placed by automatic annotation (unreviewed entries).

Sub-pathway: ppGpp from GTP
Step 1 of 2: GTP diphosphokinase (EC 2.7.6.5). Genes: JP39_06050 (A0A0K2LCD2)
  GTP + ATP = guanosine 3'-diphosphate 5'-triphosphate + AMP [RHEA:22088]

Not placed at a step:
Other members. Genes: JP39_01210 (A0A0K2LA23), JP39_08210 (A0A0K2LDS8)
